L-phenylalanine degradation in Tupaia belangeri chinensis

Class: Amino-acid degradation. Proteins placed by automatic annotation (unreviewed entries).

Sub-pathway: acetoacetate and fumarate from L-phenylalanine
Step 1 of 6: phenylalanine 4-monooxygenase (EC 1.14.16.1). Genes: TREES_T100002508 (L9L9N2)
  (6R)-L-erythro-5,6,7,8-tetrahydrobiopterin + L-phenylalanine + O2 = (4aS,6R)-4a-hydroxy-L-erythro-5,6,7,8-tetrahydrobiopterin + L-tyrosine [RHEA:20273]
Step 2 of 6: tyrosine transaminase (EC 2.6.1.5); aromatic-amino-acid transaminase (EC 2.6.1.57). Genes: TREES_T100001586 (L9KKN5)
  L-tyrosine + 2-oxoglutarate = 3-(4-hydroxyphenyl)pyruvate + L-glutamate [RHEA:15093]
Step 4 of 6: homogentisate 1,2-dioxygenase (EC 1.13.11.5). Genes: TREES_T100020406 (L9KYK7)
  homogentisate + O2 = 4-maleylacetoacetate + H(+) [RHEA:15449]
Step 5 of 6: maleylacetoacetate isomerase (EC 5.2.1.2); glutathione transferase (EC 2.5.1.18). Genes: TREES_T100012225 (L9JHM2)
  4-maleylacetoacetate = 4-fumarylacetoacetate [RHEA:14817]
  RX + glutathione = an S-substituted glutathione + a halide anion + H(+) [RHEA:16437]
Step 6 of 6: fumarylacetoacetase (EC 3.7.1.2). Genes: TREES_T100016707 (L9L6T1)
  4-fumarylacetoacetate + H2O = acetoacetate + fumarate + H(+) [RHEA:10244]
